3-deoxy-D-manno-octulosonate biosynthesis in Acidisarcina polymorpha

Class: Carbohydrate biosynthesis. Proteins placed by automatic annotation (unreviewed entries).

Sub-pathway: 3-deoxy-D-manno-octulosonate from D-ribulose 5-phosphate
Step 2 of 3: 3-deoxy-8-phosphooctulonate synthase (EC 2.5.1.55). Genes: kdsA (ACPOL_6698, A0A2Z5GAG5)
  D-arabinose 5-phosphate + phosphoenolpyruvate + H2O = 3-deoxy-alpha-D-manno-2-octulosonate-8-phosphate + phosphate [RHEA:14053]
